A KEGG organism pathway
Organism: Halorientalis sp. IM1011 (Prokaryotes > Archaea > Methanobacteriota > Halorientalis)
Genes are placed on KEGG's reference pathway by orthology. The organism may not use every step.

Reactions:
- UDP-alpha-D-galactose <=> UDP-glucose. UDP-glucose <=> UDP-alpha-D-galactose (R00291, EC 5.1.3.2). Catalysed by UDP-glucose 4-epimerase: BV210_00785, BV210_14540.
- D-Galactonate => 2-Dehydro-3-deoxy-D-galactonate. D-Galactonate <=> 2-Dehydro-3-deoxy-D-galactonate + H2O (R03033, EC 4.2.1.140). Catalysed by gluconate/galactonate dehydratase: BV210_12330.
- alpha-D-Glucose <=> alpha-D-Glucose 6-phosphate. ATP + alpha-D-Glucose <=> ADP + alpha-D-Glucose 6-phosphate (R01786, EC 2.7.1.2). Catalysed by glucokinase: BV210_12370.
- D-Glucose 1-phosphate <=> alpha-D-Glucose 6-phosphate (R00959, EC 5.4.2.2). Catalysed by phosphomannomutase / phosphoglucomutase: BV210_08750.

Other genes on the map:
- BV210_06195: hypothetical protein [K28886; EC 2.7.1.178, 2.7.1.58]
- BV210_12385: 2-keto-3-deoxygluconate kinase [K28886; EC 2.7.1.178, 2.7.1.58]

Name of this pathway: Galactose metabolism - Halorientalis sp. IM1011
KEGG pathway hali00052
Class: Metabolism > Carbohydrate metabolism
